# Carbon fixation in photosynthetic organisms - Shewanella maritima
KEGG pathway smai00710
Organism: Shewanella maritima (Prokaryotes > Bacteria > other Gammaproteobacteria > Shewanella)
The steps and any description are KEGG's general ones. This genome's genes are matched to them by orthology.
Class: Metabolism > Energy metabolism

CAM (Crassulacean acid metabolism), dark (module M00168, complete in this genome)
Step 1: Phosphoenolpyruvate + CO2 => Oxaloacetate. Orthophosphate + Oxaloacetate <=> H2O + Phosphoenolpyruvate + CO2 (R00345, EC 4.1.1.31). Catalysed by phosphoenolpyruvate carboxylase: EXU30_11300.
Step 2: Oxaloacetate => (S)-Malate. (S)-Malate + NAD+ <=> Oxaloacetate + NADH + H+ (R00342, EC 1.1.1.37). Catalysed by malate dehydrogenase: EXU30_14380.

Reductive pentose phosphate cycle (Calvin cycle) (module M00165, partly present)
Step 1: CO2 + D-Ribulose 1,5-bisphosphate => 3-Phospho-D-glycerate. Reaction R00024. No gene is listed for this step.
Step 2: 3-Phospho-D-glycerate => 3-Phospho-D-glyceroyl phosphate. ATP + 3-Phospho-D-glycerate <=> ADP + 3-Phospho-D-glyceroyl phosphate (R01512, EC 2.7.2.3). Catalysed by phosphoglycerate kinase: EXU30_13875.
Step 3: 3-Phospho-D-glyceroyl phosphate => D-Glyceraldehyde 3-phosphate. D-Glyceraldehyde 3-phosphate + Orthophosphate + NAD+ <=> 3-Phospho-D-glyceroyl phosphate + NADH + H+ (R01061, EC 1.2.1.12). Catalysed by glyceraldehyde 3-phosphate dehydrogenase (phosphorylating): gap (EXU30_19385), EXU30_19395.
Step 4: D-Glyceraldehyde 3-phosphate <=> Glycerone phosphate (R01015, EC 5.3.1.1). Catalysed by triosephosphate isomerase (TIM): EXU30_05485.
Step 5: D-Glyceraldehyde 3-phosphate + Glycerone phosphate => D-Fructose 1,6-bisphosphate. Reaction R01068. No gene is listed for this step.
Step 6: D-Fructose 1,6-bisphosphate => D-Fructose 6-phosphate. D-Fructose 1,6-bisphosphate + H2O <=> D-Fructose 6-phosphate + Orthophosphate (R00762, EC 3.1.3.11). Catalysed by fructose-1,6-bisphosphatase I: EXU30_07730.
Step 7: D-Fructose 6-phosphate + D-Glyceraldehyde 3-phosphate <=> D-Erythrose 4-phosphate + D-Xylulose 5-phosphate (R01067, EC 2.2.1.1). Catalysed by transketolase: tkt (EXU30_13865).
Step 8: D-Erythrose 4-phosphate + Glycerone phosphate => Sedoheptulose 1,7-bisphosphate. Reaction R01829. No gene is listed for this step.
Step 9: From the product of step 7: D-Erythrose 4-phosphate + D-Fructose 6-phosphate => Sedoheptulose 7-phosphate + D-Glyceraldehyde 3-phosphate. Sedoheptulose 7-phosphate + D-Glyceraldehyde 3-phosphate <=> D-Erythrose 4-phosphate + D-Fructose 6-phosphate (R08575, EC 2.2.1.2). Catalysed by transaldolase: tal (EXU30_15600).
Step 10: From the product of step 8: Sedoheptulose 1,7-bisphosphate => Sedoheptulose 7-phosphate. Reaction R01845. No gene is listed for this step.
Step 11: Sedoheptulose 7-phosphate + D-Glyceraldehyde 3-phosphate <=> D-Ribose 5-phosphate + D-Xylulose 5-phosphate (R01641, EC 2.2.1.1). Catalysed by transketolase: tkt.
Step 12: D-Ribose 5-phosphate <=> D-Ribulose 5-phosphate (R01056, EC 5.3.1.6). Catalysed by ribose 5-phosphate isomerase A: rpiA (EXU30_15105).
Step 13: From the product of step 11: D-Xylulose 5-phosphate => D-Ribulose 5-phosphate. D-Ribulose 5-phosphate <=> D-Xylulose 5-phosphate (R01529, EC 5.1.3.1). Catalysed by ribulose-phosphate 3-epimerase: EXU30_12660.
Step 14: D-Ribulose 5-phosphate => D-Ribulose 1,5-bisphosphate. ATP + D-Ribulose 5-phosphate <=> ADP + D-Ribulose 1,5-bisphosphate (R01523, EC 2.7.1.19). Catalysed by phosphoribulokinase: EXU30_06430.

Further reactions
- Oxaloacetate => Phosphoenolpyruvate. ATP + Oxaloacetate <=> ADP + Phosphoenolpyruvate + CO2 (R00341, EC 4.1.1.49). Catalysed by phosphoenolpyruvate carboxykinase (ATP): EXU30_09590.
- (S)-Malate <=> Pyruvate + CO2. (S)-Malate + NADP+ <=> Pyruvate + CO2 + NADPH + H+ (R00216, EC 1.1.1.40). Catalysed by malate dehydrogenase (oxaloacetate-decarboxylating)(NADP+): EXU30_11860.

Modules complete in this genome
- CAM (Crassulacean acid metabolism), dark (M00168)
